16bestgem Pylaiella littoralis: PWY-8279
Organism: Pylaiella littoralis
28 reactions and 33 genes.

- an acetoacetyl-[acp] + NADPH + H+ -> a (3R)-3-hydroxybutanoyl-[acp] + NADP+ in the cytosol. acetoacetyl-[acyl-carrier protein] reductase, encoded by (P_littoralis_Contig265_92_4) or (P_littoralis_Contig274_27_2 and P_littoralis_Contig76_155_1) or (P_littoralis_Contig289_44_2) or (P_littoralis_Contig512_45_2) or (P_littoralis_Contig269_54_1) or (P_littoralis_Contig274_27_2) or (P_littoralis_Contig76_155_1) or (P_littoralis_Contig14_185_2) or (P_littoralis_Contig86_36_1).
- a (3R)-3-hydroxybutanoyl-[acp] -> H2O + a (2E)-but-2-enoyl-[acp] in the cytosol. (3R)-3-hydroxybutanoyl-[acyl-carrier-protein] hydratase, encoded by P_littoralis_Contig116_20_1.
- a (2E)-but-2-enoyl-[acp] + NADPH + H+ -> a butanoyl-[acp] + NADP+ in the cytosol. crotonyl-[acyl-carrier protein] reductase (NADP), encoded by (P_littoralis_Contig234_32_1) or (P_littoralis_Contig490_31_1).
- a butanoyl-[acp] + a malonyl-[acp] + H+ -> a 3-oxohexanoyl-[acp] + CO2 + a soluble [acyl-carrier protein] in the cytosol. 3-oxo-hexanoyl-[acyl-carrier protein] synthase, encoded by (P_littoralis_Contig40_142_2 and P_littoralis_Contig139_106_1 and P_littoralis_Contig641_13_2) or (P_littoralis_Contig40_142_2) or (P_littoralis_Contig139_106_1) or (P_littoralis_Contig641_13_2) or (P_littoralis_Contig40_142_2 and P_littoralis_Contig139_106_1) or (P_littoralis_Contig438_14_266) or (P_littoralis_Contig24_35_2) or (P_littoralis_Contig139_110_1) or (P_littoralis_Contig1091_10_3) or (P_littoralis_Contig139_96_3).
- a 3-oxohexanoyl-[acp] + NADPH + H+ -> a (3R)-3-hydroxyhexanoyl-[acp] + NADP+ in the cytosol. 3-hydroxyhexanoyl-[acyl-carrier protein] reductase, encoded by (P_littoralis_Contig265_92_4) or (P_littoralis_Contig274_27_2 and P_littoralis_Contig76_155_1) or (P_littoralis_Contig289_44_2) or (P_littoralis_Contig512_45_2) or (P_littoralis_Contig269_54_1) or (P_littoralis_Contig274_27_2) or (P_littoralis_Contig76_155_1) or (P_littoralis_Contig14_185_2) or (P_littoralis_Contig86_36_1).
- a (3R)-3-hydroxyhexanoyl-[acp] -> a (2E)-hex-2-enoyl-[acp] + H2O in the cytosol. (3R)-3-Hydroxybutanoyl-[acyl-carrier-protein] hydro-lyase, encoded by P_littoralis_Contig116_20_1.
- a (2E)-hex-2-enoyl-[acp] + NADPH + H+ -> a hexanoyl-[acp] + NADP+ in the cytosol. trans hex-2-enoyl-[acp] reductase, encoded by (P_littoralis_Contig234_32_1) or (P_littoralis_Contig490_31_1).
- a malonyl-[acp] + a hexanoyl-[acp] + H+ -> a 3-oxooctanoyl-[acp] + CO2 + a soluble [acyl-carrier protein] in the cytosol. 3-oxo-octanoyl-[acyl-carrier protein] synthase, encoded by (P_littoralis_Contig641_13_2) or (P_littoralis_Contig139_106_1) or (P_littoralis_Contig40_142_2) or (P_littoralis_Contig40_142_2 and P_littoralis_Contig139_106_1 and P_littoralis_Contig641_13_2) or (P_littoralis_Contig40_142_2 and P_littoralis_Contig139_106_1) or (P_littoralis_Contig438_14_266) or (P_littoralis_Contig24_35_2) or (P_littoralis_Contig139_110_1) or (P_littoralis_Contig1091_10_3) or (P_littoralis_Contig139_96_3).
- a 3-oxooctanoyl-[acp] + NADPH + H+ -> a (3R)-3-hydroxyoctanoyl-[acp] + NADP+ in the cytosol. 3-oxo-octanoyl-[acyl-carrier protein] reductase, encoded by (P_littoralis_Contig76_155_1) or (P_littoralis_Contig289_44_2) or (P_littoralis_Contig265_92_4) or (P_littoralis_Contig269_54_1) or (P_littoralis_Contig274_27_2) or (P_littoralis_Contig14_185_2) or (P_littoralis_Contig274_27_2 and P_littoralis_Contig76_155_1) or (P_littoralis_Contig512_45_2) or (P_littoralis_Contig86_36_1).
- a (3R)-3-hydroxyoctanoyl-[acp] -> a (2E)-oct-2-enoyl-[acp] + H2O in the cytosol. (3R)-3-hydroxyoctanoyl-[acyl-carrier protein] hydro-lyase (oct-2-enoyl-[acyl-carrier protein]-forming), encoded by P_littoralis_Contig116_20_1.
- a (2E)-oct-2-enoyl-[acp] + NADPH + H+ -> an octanoyl-[acp] + NADP+ in the cytosol. trans oct-2-enoyl-[acyl-carrier protein] reductase, encoded by (P_littoralis_Contig234_32_1) or (P_littoralis_Contig490_31_1).
- an octanoyl-[acp] + a malonyl-[acp] + H+ -> a 3-oxodecanoyl-[acp] + CO2 + a soluble [acyl-carrier protein] in the cytosol. 3-oxo-decanoyl-[acyl-carrier protein] synthase, encoded by (P_littoralis_Contig641_13_2) or (P_littoralis_Contig40_142_2) or (P_littoralis_Contig139_106_1) or (P_littoralis_Contig40_142_2 and P_littoralis_Contig139_106_1) or (P_littoralis_Contig139_96_3).
- a 3-oxodecanoyl-[acp] + NADPH + H+ -> a (3R)-3-hydroxydecanoyl-[acp] + NADP+ in the cytosol. 3-oxo-decanoyl-[acyl-carrier protein] reductase, encoded by (P_littoralis_Contig265_92_4) or (P_littoralis_Contig274_27_2 and P_littoralis_Contig76_155_1) or (P_littoralis_Contig289_44_2) or (P_littoralis_Contig512_45_2) or (P_littoralis_Contig269_54_1) or (P_littoralis_Contig274_27_2) or (P_littoralis_Contig76_155_1) or (P_littoralis_Contig14_185_2) or (P_littoralis_Contig86_36_1).
- a (3R)-3-hydroxydecanoyl-[acp] -> a (2E)-dec-2-enoyl-[acp] + H2O in the cytosol. (3R)-3-hydroxydecanoyl-[acyl-carrier protein] hydro-lyase, encoded by P_littoralis_Contig116_20_1.
- a (2E)-dec-2-enoyl-[acp] + NADPH + H+ -> a decanoyl-[acp] + NADP+ in the cytosol. trans-Δ2-decenoyl-[acp]reductase, encoded by (P_littoralis_Contig234_32_1) or (P_littoralis_Contig490_31_1).
- a decanoyl-[acp] + a malonyl-[acp] + H+ -> a 3-oxododecanoyl-[acp] + CO2 + a soluble [acyl-carrier protein] in the cytosol. 3-oxo-dodecanoyl-[acyl-carrier protein] synthase, encoded by (P_littoralis_Contig40_142_2 and P_littoralis_Contig139_106_1) or (P_littoralis_Contig139_96_3) or (P_littoralis_Contig40_142_2) or (P_littoralis_Contig641_13_2) or (P_littoralis_Contig139_106_1).
- a 3-oxododecanoyl-[acp] + NADPH + H+ -> a (3R)-3-hydroxydodecanoyl-[acp] + NADP+ in the cytosol. 3-oxo-dodecanoyl-[acyl-carrier protein] reductase, encoded by (P_littoralis_Contig265_92_4) or (P_littoralis_Contig274_27_2) or (P_littoralis_Contig76_155_1) or (P_littoralis_Contig14_185_2) or (P_littoralis_Contig269_54_1) or (P_littoralis_Contig289_44_2) or (P_littoralis_Contig274_27_2 and P_littoralis_Contig76_155_1) or (P_littoralis_Contig512_45_2) or (P_littoralis_Contig86_36_1).
- a (3R)-3-hydroxydodecanoyl-[acp] -> a (2E)-dodec-2-enoyl-[acp] + H2O in the cytosol. (3R)-3-Hydroxybutanoyl-[acyl-carrier-protein] hydro-lyase, encoded by P_littoralis_Contig116_20_1.
- a (2E)-dodec-2-enoyl-[acp] + NADPH + H+ -> a dodecanoyl-[acp] + NADP+ in the cytosol. trans dodec-2-enoyl-[acyl-carrier protein] reductase, encoded by (P_littoralis_Contig234_32_1) or (P_littoralis_Contig490_31_1).
- a dodecanoyl-[acp] + a malonyl-[acp] + H+ -> a soluble [acyl-carrier protein] + a 3-oxotetradecanoyl-[acp] + CO2 in the cytosol. dodecanoyl-[acyl-carrier-protein]:malonyl-[acyl-carrier-protein], encoded by (P_littoralis_Contig641_13_2) or (P_littoralis_Contig139_106_1) or (P_littoralis_Contig40_142_2) or (P_littoralis_Contig40_142_2 and P_littoralis_Contig139_106_1) or (P_littoralis_Contig139_96_3).
- a 3-oxotetradecanoyl-[acp] + NADPH + H+ -> a (3R)-3-hydroxytetradecanoyl-[acp] + NADP+ in the cytosol. 3-oxo-meristoyl-[acyl-carrier protein] reductase, encoded by (P_littoralis_Contig265_92_4) or (P_littoralis_Contig274_27_2 and P_littoralis_Contig76_155_1) or (P_littoralis_Contig289_44_2) or (P_littoralis_Contig512_45_2) or (P_littoralis_Contig269_54_1) or (P_littoralis_Contig274_27_2) or (P_littoralis_Contig76_155_1) or (P_littoralis_Contig14_185_2) or (P_littoralis_Contig86_36_1).
- a (3R)-3-hydroxytetradecanoyl-[acp] -> a (2E)-tetradec-2-enoyl-[acp] + H2O in the cytosol. (3R)-3-Hydroxypalmitoyl-[acyl-carrier-protein] hydro-lyase, encoded by P_littoralis_Contig116_20_1.
- a (2E)-tetradec-2-enoyl-[acp] + NADPH + H+ -> a myristoyl-[acp] + NADP+ in the cytosol. trans tetradec-2-enoyl-[acyl-carrier-protein] reductase, encoded by (P_littoralis_Contig234_32_1) or (P_littoralis_Contig490_31_1).
- a myristoyl-[acp] + a malonyl-[acp] + H+ -> a 3-oxohexadecanoyl-[acp] + CO2 + a soluble [acyl-carrier protein] in the cytosol. 3-oxo-palmitoyl-[acyl-carrier protein] synthase, encoded by (P_littoralis_Contig641_13_2) or (P_littoralis_Contig40_142_2) or (P_littoralis_Contig139_106_1) or (P_littoralis_Contig40_142_2 and P_littoralis_Contig139_106_1) or (P_littoralis_Contig139_96_3).
- a 3-oxohexadecanoyl-[acp] + NADPH + H+ -> a (3R)-3-hydroxyhexadecanoyl-[acp] + NADP+ in the cytosol. 3-oxo-palmitoyl-[acyl-carrier protein] reductase, encoded by (P_littoralis_Contig269_54_1) or (P_littoralis_Contig274_27_2) or (P_littoralis_Contig265_92_4) or (P_littoralis_Contig76_155_1) or (P_littoralis_Contig14_185_2) or (P_littoralis_Contig289_44_2).
- a (3R)-3-hydroxyhexadecanoyl-[acp] -> H2O + a (2E)-hexadec-2-enoyl-[acp] in the cytosol. (3R)-3-hydroxypalmitoyl-[acyl-carrier protein] hydro-lyase (hexadec-2-enoyl-[acyl-carrier protein]-forming), encoded by P_littoralis_Contig116_20_1.
- a palmitoyl-[acp] + H2O -> palmitate + a soluble [acyl-carrier protein] + H+ in the cytosol. fatty-acyl-ACP hydrolase, encoded by (P_littoralis_Contig67_5_3) or (P_littoralis_Contig23_93_1) or (P_littoralis_Contig23_94_1).
- palmitate + CoA + ATP -> palmitoyl-CoA + diphosphate + AMP in the cytosol. Palmitate:CoA ligase (AMP-forming), encoded by (P_littoralis_Contig279_20_8) or (P_littoralis_Contig43_21_3) or (P_littoralis_Contig66_62_1) or (P_littoralis_Contig650_21_4) or (P_littoralis_Contig279_13_1) or (P_littoralis_Contig130_49_2) or (P_littoralis_Contig417_45_1) or (P_littoralis_Contig121_86_1) or (P_littoralis_Contig407_21_4) or (P_littoralis_Contig279_20_8 and P_littoralis_Contig279_13_1) or (P_littoralis_Contig417_45_1 and P_littoralis_Contig224_30_1) or (P_littoralis_Contig315_42_1).